Organism: Coprinopsis marcescibilis. Proteins placed by automatic annotation (unreviewed entries).

Other members. Genes: FA15DRAFT_665721 (A0A5C3L5R8)

Pathway: pyridoxal 5'-phosphate salvage (cofactor metabolism) in Coprinopsis marcescibilis.
